Organism: Rattus norvegicus (translated from human by orthology)
Evidence: text mining, prediction, high-throughput screens or automatic expansion of pathway diagrams; not curated as such by hand

Text-mined or predicted regulation:
- Phosphorylation at Ser700 by Rps6ka3 [KEA; PMID 17570479]

Target: Phkb
Identifier: Q5RKH5